# Protein kinase C alpha type (PRKCA, UniProt P04409)

Organism: Bos taurus
Cofactors: 3 Calcium
EC: 2.7.11.13

## Function
Calcium-activated, phospholipid- and diacylglycerol (DAG)-dependent serine/threonine-protein kinase that is involved in positive and negative regulation of cell proliferation, apoptosis, differentiation, migration and adhesion, cardiac hypertrophy, angiogenesis, platelet function and inflammation, by directly phosphorylating targets such as RAF1, BCL2, CSPG4, TNNT2/CTNT, or activating signaling cascades involving MAPK1/3 (ERK1/2) and RAP1GAP. Depending on the cell type, is involved in cell proliferation and cell growth arrest by positive and negative regulation of the cell cycle. Can promote cell growth by phosphorylating and activating RAF1, which mediates the activation of the MAPK/ERK signaling cascade, and/or by up-regulating CDKN1A, which facilitates active cyclin-dependent kinase (CDK) complex formation. In cells stimulated by the phorbol ester PMA, can trigger a cell cycle arrest program which is associated with the accumulation of the hyper-phosphorylated growth-suppressive form of RB1 and induction of the CDK inhibitors CDKN1A and CDKN1B. Depending on the cell type, exhibits anti-apoptotic function and protects cells from apoptosis by suppressing the p53/TP53-mediated activation of IGFBP3, or mediates anti-apoptotic action by phosphorylating BCL2. During macrophage differentiation induced by macrophage colony-stimulating factor (CSF1), is translocated to the nucleus and is associated with macrophage development. After wounding, translocates from focal contacts to lamellipodia and participates in the modulation of desmosomal adhesion. Plays a role in cell motility by phosphorylating CSPG4, which induces association of CSPG4 with extensive lamellipodia at the cell periphery and polarization of the cell accompanied by increases in cell motility. During chemokine-induced CD4(+) T cell migration, phosphorylates CDC42-guanine exchange factor DOCK8 resulting in its dissociation from LRCH1 and the activation of GTPase CDC42. Negatively regulates myocardial contractility and positively regulates angiogenesis, platelet aggregation and thrombus formation in arteries. Mediates hypertrophic growth of neonatal cardiomyocytes, in part through a MAPK1/3 (ERK1/2)-dependent signaling pathway, and upon PMA treatment, is required to induce cardiomyocyte hypertrophy up to heart failure and death, by increasing protein synthesis, protein-DNA ratio and cell surface area. Regulates cardiomyocyte function by phosphorylating cardiac troponin T (TNNT2/CTNT), which induces significant reduction in actomyosin ATPase activity, myofilament calcium sensitivity and myocardial contractility. In angiogenesis, is required for full endothelial cell migration, adhesion to vitronectin (VTN), and vascular endothelial growth factor A (VEGFA)-dependent regulation of kinase activation and vascular tube formation. Involved in the stabilization of VEGFA mRNA at post-transcriptional level and mediates VEGFA-induced cell proliferation. In the regulation of calcium-induced platelet aggregation, mediates signals from the CD36/GP4 receptor for granule release, and activates the integrin heterodimer ITGA2B-ITGB3 through the RAP1GAP pathway for adhesion. During response to lipopolysaccharides (LPS), may regulate selective LPS-induced macrophage functions involved in host defense and inflammation. But in some inflammatory responses, may negatively regulate NF-kappa-B-induced genes, through IL1A-dependent induction of NF-kappa-B inhibitor alpha (NFKBIA/IKBA). Upon stimulation with 12-O-tetradecanoylphorbol-13-acetate (TPA), phosphorylates EIF4G1, which modulates EIF4G1 binding to MKNK1 and may be involved in the regulation of EIF4E phosphorylation. Phosphorylates KIT, leading to inhibition of KIT activity. Phosphorylates ATF2 which promotes cooperation between ATF2 and JUN, activating transcription.

## Reactions it takes part in
Mono- and diglycerides => Protein kinase C alpha type

## Regulation
PIP2(16:0/20:3(8Z,11Z,14Z)) activates (+) [Protein kinase C alpha type:protein kinase C beta]